# Coenzyme metabolism > prenylquinone biosynthesis > ubiquinone biosynthesis > hydroxylase (COQ6)

Organism: Arabidopsis thaliana
Source: MapMan bin assignment (MapMan store resource 532)

Genes assigned to this bin (1):
- AT3G24200 (FAD/NAD(P)-binding oxidoreductase family protein)

Identifier: 7.8.3.4
Parent bin: Coenzyme metabolism > prenylquinone biosynthesis > ubiquinone biosynthesis
